# DNA replication - Parasphingorhabdus halotolerans
KEGG pathway phao03030
Organism: Parasphingorhabdus halotolerans (Prokaryotes > Bacteria > Alphaproteobacteria > Parasphingorhabdus)
Derived from the reference map by orthology, which does not show that the pathway is active here.
Class: Genetic Information Processing > Replication and repair

[Genes]
* dnaQ (HF685_10540): DNA polymerase III subunit epsilon [K02342; EC 2.7.7.7]
* dnaE (HF685_01345): DNA polymerase III subunit alpha [K02337; EC 2.7.7.7]
* HF685_03130: DNA polymerase III subunit gamma/tau [K02343; EC 2.7.7.7]
* HF685_02045: AAA family ATPase [K02341; EC 2.7.7.7]
* HF685_10470: hypothetical protein [K02340; EC 2.7.7.7]
* HF685_15820: DNA polymerase III subunit chi [K02339; EC 2.7.7.7]
* HF685_04475: DNA polymerase III subunit beta [K02338; EC 2.7.7.7]
* HF685_03995: replicative DNA helicase [K02314; EC 5.6.2.3]
* HF685_01720: DNA primase [K02316; EC 2.7.7.101]
* ssb (HF685_02095): single-stranded DNA-binding protein [K03111]
* ssb (HF685_07405): single-stranded DNA-binding protein [K03111]
* HF685_11880: single-stranded DNA-binding protein [K03111]
* ssb (HF685_14365): single-stranded DNA-binding protein [K03111]
* HF685_14425: single-stranded DNA-binding protein [K03111]
* rnhA (HF685_06960): ribonuclease HI [K03469; EC 3.1.26.4]
* HF685_04115: ribonuclease HII [K03470; EC 3.1.26.4]
* polA (HF685_09860): DNA polymerase I [K02335; EC 2.7.7.7]
* ligA (HF685_04320): NAD-dependent DNA ligase LigA [K01972; EC 6.5.1.2]
